L-isoleucine biosynthesis in Xanthomarina gelatinilytica

Class: Amino-acid biosynthesis. Proteins placed by automatic annotation (unreviewed entries).

Sub-pathway: L-isoleucine from 2-oxobutanoate
Step 4 of 4: branched-chain-amino-acid transaminase (EC 2.6.1.42). Genes: D778_01019 (M7MJP3)
  L-leucine + 2-oxoglutarate = 4-methyl-2-oxopentanoate + L-glutamate [RHEA:18321]
  L-valine + 2-oxoglutarate = 3-methyl-2-oxobutanoate + L-glutamate [RHEA:24813]
  L-isoleucine + 2-oxoglutarate = (S)-3-methyl-2-oxopentanoate + L-glutamate [RHEA:24801]
Step 4 of 4: branched-chain-amino-acid transaminase (EC 2.6.1.42). Genes: D778_00483 (M7MI56)
  L-isoleucine + 2-oxoglutarate = (S)-3-methyl-2-oxopentanoate + L-glutamate [RHEA:24801]
  L-leucine + 2-oxoglutarate = 4-methyl-2-oxopentanoate + L-glutamate [RHEA:18321]
  L-valine + 2-oxoglutarate = 3-methyl-2-oxobutanoate + L-glutamate [RHEA:24813]
